Acetyl-CoA biosynthesis in Bradyrhizobium diazoefficiens USDA 110

Class: Metabolic intermediate biosynthesis. Proteins placed by automatic annotation (unreviewed entries).

Sub-pathway: acetyl-CoA from acetate
Step 1 of 2: acetate kinase (EC 2.7.2.1). Genes: ackA (Q89PM2), ackA (bll2517, Q89S88)
  acetate + ATP = acetyl phosphate + ADP [RHEA:11352]
